D-alanine biosynthesis in Phenylobacterium deserti

Class: Amino-acid biosynthesis. Proteins placed by automatic annotation (unreviewed entries).

Sub-pathway: D-alanine from L-alanine
Step 1 of 1: alanine racemase (EC 5.1.1.1). Genes: alr (DJ018_13910, A0A328AHA1)
  L-alanine = D-alanine [RHEA:20249]
